Cellular respiration > glycolysis > cytosolic glycolysis > enolase
Lolium perenne, MapMan bin assignment (PLAZA 5.0)

Identifier: 2.1.1.7
Parent bin: Cellular respiration > glycolysis > cytosolic glycolysis

Genes assigned to this bin (1):
- V3.Lp_chr4_0G22630
